# calcium signaling pathway via the calcium-sensing receptor

Organism: Canis lupus familiaris
Source: Rat Genome Database Pathway Ontology annotations
Evidence codes: ISO sequence orthology

Calcium signaling through the calcium-sensing receptor inhibits the secretion of parathyroid hormone in the parathyroid glands and controls calcium absorption and water balance in the kidneys. Calcium is considered the main physiological agonist but other cations and various agonists can activate the receptor. The G protein coupled receptor (GPCR) is believed to engage several types of Galpha proteins and to have many other interacting partners. The pathway leads to activation of MAPK cascades, particularly the one mediated by Erk1/2. Casr signaling is cell specific; many of its molecular details are not fully understood. Many mutations, both inactivating and activating the receptor, have been identified.

Genes annotated directly (12):
- ARRB1 (arrestin beta 1): ISO PMID:15637145; ISO PMID:22192592
- ARRB2 (arrestin beta 2): ISO PMID:15637145; ISO PMID:22192592
- CASR (calcium sensing receptor): ISO PMID:12239094
- FLNA (filamin A): ISO PMID:12239094
- GRK2 (G protein-coupled receptor kinase 2): ISO PMID:15637145
- GRK3 (G protein-coupled receptor kinase 3): ISO PMID:15637145
- GRK4 (G protein-coupled receptor kinase 4): ISO PMID:15637145
- RGS12 (regulator of G protein signaling 12): ISO PMID:12239094
- RGS2 (regulator of G protein signaling 2): ISO PMID:12239094
- RGS4 (regulator of G protein signaling 4): ISO PMID:12239094
- RGS5 (regulator of G protein signaling 5): ISO PMID:21393447
- RHOA (ras homolog family member A): ISO PMID:12239094

Identifier: PW:0001141
Parent terms: is a calcium/calcium-mediated signaling pathway
